# Cysteine and methionine metabolism - Kwoniella dendrophila
KEGG pathway kep00270
Organism: Kwoniella dendrophila (Eukaryotes > Fungi > Basidiomycetes > Tremellomycetes)
Genes are placed on KEGG's reference pathway by orthology. The organism may not use every step.
Class: Metabolism > Amino acid metabolism

Methionine salvage pathway (module M00034, partly present)
1. L-Methionine => S-Adenosyl-L-methionine. Orthophosphate + Diphosphate + S-Adenosyl-L-methionine <=> ATP + L-Methionine + H2O (R00177, EC 2.5.1.6). Catalysed by S-adenosylmethionine synthetase: L201_000264 (91090936), L201_005043 (91095713).
2. S-Adenosyl-L-methionine => S-Adenosylmethioninamine. S-Adenosyl-L-methionine + H+ <=> S-Adenosylmethioninamine + CO2 (R00178, EC 4.1.1.50). Catalysed by S-adenosylmethionine decarboxylase: L201_004466 (91095136).
3. S-Adenosylmethioninamine => 5'-Methylthioadenosine. S-Adenosylmethioninamine + Putrescine <=> 5'-Methylthioadenosine + Spermidine (R01920, EC 2.5.1.16). Catalysed by spermidine synthase / saccharopine dehydrogenase (NADP+, L-glutamate-forming): L201_005400 (91096070).
4. 5'-Methylthioadenosine => 5-Methylthio-D-ribose. Reaction R01401. No gene is listed for this step.
5. 5-Methylthio-D-ribose => S-Methyl-5-thio-D-ribose 1-phosphate. Reaction R04143. No gene is listed for this step.
- Alternative to steps 4-5: 5'-Methylthioadenosine => S-Methyl-5-thio-D-ribose 1-phosphate. 5'-Methylthioadenosine + Orthophosphate <=> Adenine + S-Methyl-5-thio-D-ribose 1-phosphate (R01402, EC 2.4.2.28). Catalysed by 5'-methylthioadenosine phosphorylase: L201_004236 (91094906).
6. S-Methyl-5-thio-D-ribose 1-phosphate <=> S-Methyl-5-thio-D-ribulose 1-phosphate (R04420, EC 5.3.1.23). Catalysed by methylthioribose-1-phosphate isomerase: L201_006517 (91097186).
7. S-Methyl-5-thio-D-ribulose 1-phosphate => 2,3-Diketo-5-methylthiopentyl-1-phosphate. S-Methyl-5-thio-D-ribulose 1-phosphate <=> 2,3-Diketo-5-methylthiopentyl-1-phosphate + H2O (R07392, EC 4.2.1.109). Catalysed by methylthioribulose-1-phosphate dehydratase: L201_002640 (91093312).
8. 2,3-Diketo-5-methylthiopentyl-1-phosphate => 2-Hydroxy-3-keto-5-methylthiopentenyl-1-phosphate. Reaction R07393. No gene is listed for this step.
9. 2-Hydroxy-3-keto-5-methylthiopentenyl-1-phosphate => 1,2-Dihydroxy-5-(methylthio)pent-1-en-3-one. Reaction R07394. No gene is listed for this step.
10. 1,2-Dihydroxy-5-(methylthio)pent-1-en-3-one => 4-Methylthio-2-oxobutanoic acid. 1,2-Dihydroxy-5-(methylthio)pent-1-en-3-one + Oxygen <=> 4-Methylthio-2-oxobutanoic acid + Formate (R07364, EC 1.13.11.54). Catalysed by 1,2-dihydroxy-3-keto-5-methylthiopentene dioxygenase: L201_000362 (91091034).
11. 4-Methylthio-2-oxobutanoic acid => L-Methionine. 4-Methylthio-2-oxobutanoic acid + L-Glutamate <=> L-Methionine + 2-Oxoglutarate (R07396, EC 2.6.1.5). Catalysed by tyrosine aminotransferase: L201_006301 (91096970).

Methionine biosynthesis, aspartate => homoserine => methionine (module M00017, partly present)
1. L-Aspartate => 4-Phospho-L-aspartate. ATP + L-Aspartate <=> ADP + 4-Phospho-L-aspartate (R00480, EC 2.7.2.4). Catalysed by aspartate kinase: L201_006765 (91097434).
2. 4-Phospho-L-aspartate => L-Aspartate 4-semialdehyde. L-Aspartate 4-semialdehyde + Orthophosphate + NADP+ <=> 4-Phospho-L-aspartate + NADPH + H+ (R02291, EC 1.2.1.11). Catalysed by aspartate-semialdehyde dehydrogenase: L201_004337 (91095007).
3. L-Aspartate 4-semialdehyde <=> L-Homoserine. L-Homoserine + NAD+ <=> L-Aspartate 4-semialdehyde + NADH + H+ (R01773, EC 1.1.1.3). Catalysed by homoserine dehydrogenase: L201_001587 (91092259). Alternatively: L-Homoserine + NADP+ <=> L-Aspartate 4-semialdehyde + NADPH + H+ (R01775, EC 1.1.1.3). Catalysed by homoserine dehydrogenase: L201_001587.
4. L-Homoserine <=> O-Succinyl-L-homoserine. Succinyl-CoA + L-Homoserine <=> CoA + O-Succinyl-L-homoserine (R01777, EC 2.3.1.46). Catalysed by homoserine O-acetyltransferase/O-succinyltransferase: L201_004079 (91094749).
5. O-Succinyl-L-homoserine => L-Cystathionine. O-Succinyl-L-homoserine + L-Cysteine <=> L-Cystathionine + Succinate (R03260, EC 2.5.1.48). Catalysed by cystathionine gamma-synthase: L201_002691 (91093363).
6. From the product of step 3: L-Homoserine => O-Phospho-L-homoserine. ATP + L-Homoserine <=> ADP + O-Phospho-L-homoserine (R01771, EC 2.7.1.39). Catalysed by homoserine kinase: L201_003155 (91093825).
7. O-Phospho-L-homoserine => L-Cystathionine. Reaction R13363. No gene is listed for this step.
8. L-Cystathionine => L-Homocysteine. Reaction R01286. No gene is listed for this step.
9. L-Homocysteine => L-Methionine. 5-Methyltetrahydropteroyltri-L-glutamate + L-Homocysteine <=> Tetrahydropteroyltri-L-glutamate + L-Methionine (R04405, EC 2.1.1.14). Catalysed by 5-methyltetrahydropteroyltriglutamate--homocysteine methyltransferase: L201_000578 (91091250).

Methionine degradation (module M00035, partly present)
1. L-Methionine => S-Adenosyl-L-methionine. Reaction R00177 (L201_000264, L201_005043), as in step 1 of module M00034.
2. S-Adenosyl-L-methionine => S-Adenosyl-L-homocysteine. Reaction R04858. No gene is listed for this step.
3. S-Adenosyl-L-homocysteine => L-Homocysteine. S-Adenosyl-L-homocysteine + H2O <=> Adenosine + L-Homocysteine (R00192, EC 3.13.2.1). Catalysed by adenosylhomocysteinase: L201_001912 (91092584).
4. L-Serine + L-Homocysteine => L-Cystathionine. L-Serine + L-Homocysteine <=> L-Cystathionine + H2O (R01290, EC 4.2.1.22). Catalysed by cystathionine beta-synthase: L201_007194 (91097863).

Further reactions
- S-Adenosyl-L-methionine => 1-Aminocyclopropane-1-carboxylate. S-Adenosyl-L-methionine <=> 1-Aminocyclopropane-1-carboxylate + 5'-Methylthioadenosine (R00179, EC 4.4.1.14). Catalysed by 1-aminocyclopropane-1-carboxylate synthase: L201_000611 (91091283), L201_004554 (91095224).
- O-Acetyl-L-serine + Hydrogen sulfide => L-Cysteine. O-Acetyl-L-serine + Hydrogen sulfide <=> L-Cysteine + Acetate (R00897, EC 2.5.1.47). Catalysed by cysteine synthase: L201_002629 (91093301), L201_007627 (91098295).
- 1,2-Dihydroxy-5-(methylthio)pent-1-en-3-one => 3-(Methylthio)propanoate. 1,2-Dihydroxy-5-(methylthio)pent-1-en-3-one + Oxygen <=> 3-(Methylthio)propanoate + Formate + CO (R07363, EC 1.13.11.53). Catalysed by 1,2-dihydroxy-3-keto-5-methylthiopentene dioxygenase: L201_000362.
- L-Homocysteine => L-Methionine. S-Methyl-L-methionine + L-Homocysteine <=> 2 L-Methionine (R11063, EC 2.1.1.10). Catalysed by homocysteine S-methyltransferase: L201_001611 (91092283).
- L-Homoserine => O-Acetyl-L-homoserine. Acetyl-CoA + L-Homoserine <=> CoA + O-Acetyl-L-homoserine (R01776, EC 2.3.1.31). Catalysed by homoserine O-acetyltransferase/O-succinyltransferase: L201_004079.
- O-Acetyl-L-homoserine => L-Homocysteine. O-Acetyl-L-homoserine + Thiosulfate + Thioredoxin + H+ <=> L-Homocysteine + Sulfite + Thioredoxin disulfide + Acetate (R02026). Catalysed by cystathionine gamma-synthase: L201_002691.
- O-Acetyl-L-homoserine => L-Cystathionine. O-Acetyl-L-homoserine + L-Cysteine <=> L-Cystathionine + Acetate (R03217, EC 2.5.1.48). Catalysed by cystathionine gamma-synthase: L201_002691.
- O-Succinyl-L-homoserine => 2-Oxobutanoate. O-Succinyl-L-homoserine + H2O <=> 2-Oxobutanoate + Succinate + Ammonia (R00999, EC 2.5.1.48). Catalysed by cystathionine gamma-synthase: L201_002691.
- 2-Oxobutanoate <=> (S)-2-Aminobutanoate. (S)-2-Aminobutanoate + 2-Oxoglutarate <=> 2-Oxobutanoate + L-Glutamate (R10991, EC 2.6.1.42). Catalysed by branched-chain amino acid aminotransferase: L201_003257 (91093927), L201_005194 (91095864).
- (S)-2-Aminobutanoate => gamma-L-Glutamyl-L-2-aminobutyrate. ATP + L-Glutamate + (S)-2-Aminobutanoate <=> ADP + Orthophosphate + gamma-L-Glutamyl-L-2-aminobutyrate (R10993, EC 6.3.2.2). Catalysed by glutamate---cysteine ligase catalytic subunit: L201_003295 (91093965).
- gamma-L-Glutamyl-L-2-aminobutyrate => Ophthalmate. ATP + gamma-L-Glutamyl-L-2-aminobutyrate + Glycine <=> ADP + Orthophosphate + Ophthalmate (R10994, EC 6.3.2.3). Catalysed by glutathione synthase: L201_001998 (91092670).
- O-Succinyl-L-homoserine => L-Homocysteine. O-Succinyl-L-homoserine + Hydrogen sulfide <=> L-Homocysteine + Succinate (R01288, EC 2.5.1.48). Catalysed by cystathionine gamma-synthase: L201_002691.
- 3-Sulfino-L-alanine => 3-Sulfinylpyruvate. 3-Sulfino-L-alanine + 2-Oxoglutarate <=> 3-Sulfinylpyruvate + L-Glutamate (R02619, EC 2.6.1.1). Catalysed by aspartate aminotransferase, cytoplasmic: L201_000532 (91091204); aspartate aminotransferase, mitochondrial: L201_007463 (91098131), L201_007478 (91098146).
- Mercaptopyruvate => Pyruvate. Mercaptopyruvate + Thioredoxin <=> Hydrogen sulfide + Pyruvate + Thioredoxin disulfide (R03105, EC 2.8.1.2). Catalysed by thiosulfate/3-mercaptopyruvate sulfurtransferase: L201_003395 (91094065).
- L-Cysteine <=> Mercaptopyruvate. L-Cysteine + 2-Oxoglutarate <=> Mercaptopyruvate + Glutamate (R00896, EC 2.6.1.1). Catalysed by aspartate aminotransferase, cytoplasmic: L201_000532; aspartate aminotransferase, mitochondrial: L201_007463, L201_007478.
- L-Cysteate <=> 3-Sulfopyruvate. L-Cysteate + 2-Oxoglutarate <=> 3-Sulfopyruvate + L-Glutamate (R02433, EC 2.6.1.1). Catalysed by aspartate aminotransferase, cytoplasmic: L201_000532; aspartate aminotransferase, mitochondrial: L201_007463, L201_007478.
- L-Serine => Dehydroalanine. L-Serine <=> Dehydroalanine + H2O (R00590, EC 4.3.1.17). Catalysed by L-serine/L-threonine ammonia-lyase: L201_005201 (91095871), L201_006461 (91097130), L201_006512 (91097181).
- O-Phospho-L-serine <=> 3-Phosphonooxypyruvate. O-Phospho-L-serine + 2-Oxoglutarate <=> 3-Phosphonooxypyruvate + L-Glutamate (R04173, EC 2.6.1.52). Catalysed by phosphoserine aminotransferase: L201_002977 (91093648).
- O-Phospho-L-serine => L-Cysteine. O-Phospho-L-serine + Hydrogen sulfide <=> L-Cysteine + Orthophosphate (R07274, EC 2.5.1.47). Catalysed by cysteine synthase: L201_002629, L201_007627.
- (2R)-3-Sulfolactate <=> 3-Sulfopyruvate. (2R)-3-Sulfolactate + NAD+ <=> 3-Sulfopyruvate + NADH + H+ (R07136, EC 1.1.1.37). Catalysed by malate dehydrogenase: L201_007740 (91098408), L201_007806 (91098474).

Other genes on the map
- L201_003266 (91093936): aromatic amino acid aminotransferase I / 2-aminoadipate transaminase [K00838; EC 2.6.1.57, 2.6.1.39, 2.6.1.27, 2.6.1.5]
- L201_004916 (91095586): aromatic amino acid aminotransferase I / 2-aminoadipate transaminase [K00838; EC 2.6.1.57, 2.6.1.39, 2.6.1.27, 2.6.1.5]
- L201_006973 (91097642): aromatic amino acid aminotransferase I / 2-aminoadipate transaminase [K00838; EC 2.6.1.57, 2.6.1.39, 2.6.1.27, 2.6.1.5]
